Fatty acid synthesis in Cuneatibacter caecimuris DSM 29486
Subsystem of AGORA2 Cuneatibacter caecimuris DSM 29486, a genome-scale metabolic model of Cuneatibacter caecimuris DSM 29486, version 2.01. It holds 77 reactions and 11 genes.

1. 3-oxoacyl-[acyl-carrier-protein] synthase (n-C10:0), EC 2.3.1.41
   H+ + Malonyl-[acyl-carrier protein] + Octanoyl-ACP (n-C8:0ACP) → 3-Oxodecanoyl-[acyl-carrier protein] + acyl carrier protein + CO2  (cytosol)
   Genes: Cuneatibacter_caecimuris_DSM_29486__.RAST.CDS.2979 and Cuneatibacter_caecimuris_DSM_29486__.RAST.CDS.2983

2. 3-oxoacyl-[acyl-carrier-protein] reductase (n-C10:0), EC 1.1.1.100
   3-Oxodecanoyl-[acyl-carrier protein] + H+ + NADPH ⇌ (R)-3-Hydroxydecanoyl-[acyl-carrier protein] + NADP+  (cytosol)
   Genes: Cuneatibacter_caecimuris_DSM_29486__.RAST.CDS.1961 or Cuneatibacter_caecimuris_DSM_29486__.RAST.CDS.2980 or Cuneatibacter_caecimuris_DSM_29486__.RAST.CDS.3218 or Cuneatibacter_caecimuris_DSM_29486__.RAST.CDS.3193 or Cuneatibacter_caecimuris_DSM_29486__.RAST.CDS.2273 or Cuneatibacter_caecimuris_DSM_29486__.RAST.CDS.2883 or Cuneatibacter_caecimuris_DSM_29486__.RAST.CDS.636 or Cuneatibacter_caecimuris_DSM_29486__.RAST.CDS.2817 or Cuneatibacter_caecimuris_DSM_29486__.RAST.CDS.2105

3. acyl-[acyl-carrier-protein] synthetase  (n-C18:0), EC 6.2.1.20
   acyl carrier protein + ATP + octadecanoate (n-C18:0) → AMP + Octadecanoyl-ACP (n-C18:0ACP) + Diphosphate  (cytosol)

4. 10-methyl-undecanoyl-ACPmalonyl-[acyl-carrier-protein] C-acyltransferase (decarboxylating), EC 2.3.1.41
   10-methyl-undecanoyl-ACP + H+ + Malonyl-[acyl-carrier protein] → 12-methyl-3-oxo-tridecanoyl-ACP + acyl carrier protein + CO2  (cytosol)
   Genes: Cuneatibacter_caecimuris_DSM_29486__.RAST.CDS.2979 and Cuneatibacter_caecimuris_DSM_29486__.RAST.CDS.2983

5. 12-methyl-3-oxo-tridecanoyl-ACPNADP+ oxidoreductase, EC 1.1.1.100
   12-methyl-3-oxo-tridecanoyl-ACP + H+ + NADPH ⇌ 12-methyl-3-hydroxy-tridecanoyl-ACP + NADP+  (cytosol)
   Genes: Cuneatibacter_caecimuris_DSM_29486__.RAST.CDS.2105 or Cuneatibacter_caecimuris_DSM_29486__.RAST.CDS.636 or Cuneatibacter_caecimuris_DSM_29486__.RAST.CDS.2817 or Cuneatibacter_caecimuris_DSM_29486__.RAST.CDS.2883 or Cuneatibacter_caecimuris_DSM_29486__.RAST.CDS.2273 or Cuneatibacter_caecimuris_DSM_29486__.RAST.CDS.3193 or Cuneatibacter_caecimuris_DSM_29486__.RAST.CDS.3218 or Cuneatibacter_caecimuris_DSM_29486__.RAST.CDS.2980 or Cuneatibacter_caecimuris_DSM_29486__.RAST.CDS.1961

6. 3-oxoacyl-[acyl-carrier-protein] synthase (n-C12:0), EC 2.3.1.41
   Decanoyl-ACP (n-C10:0ACP) + H+ + Malonyl-[acyl-carrier protein] → 3-Oxododecanoyl-[acyl-carrier protein] + acyl carrier protein + CO2  (cytosol)
   Genes: Cuneatibacter_caecimuris_DSM_29486__.RAST.CDS.2983 and Cuneatibacter_caecimuris_DSM_29486__.RAST.CDS.2979

7. 3-oxoacyl-[acyl-carrier-protein] reductase (n-C12:0), EC 1.1.1.100
   3-Oxododecanoyl-[acyl-carrier protein] + H+ + NADPH ⇌ (R)-3-Hydroxydodecanoyl-[acyl-carrier protein] + NADP+  (cytosol)
   Genes: Cuneatibacter_caecimuris_DSM_29486__.RAST.CDS.3193 or Cuneatibacter_caecimuris_DSM_29486__.RAST.CDS.3218 or Cuneatibacter_caecimuris_DSM_29486__.RAST.CDS.2980 or Cuneatibacter_caecimuris_DSM_29486__.RAST.CDS.2273 or Cuneatibacter_caecimuris_DSM_29486__.RAST.CDS.1961 or Cuneatibacter_caecimuris_DSM_29486__.RAST.CDS.2883 or Cuneatibacter_caecimuris_DSM_29486__.RAST.CDS.2105 or Cuneatibacter_caecimuris_DSM_29486__.RAST.CDS.636 or Cuneatibacter_caecimuris_DSM_29486__.RAST.CDS.2817

8. 12-methyl-tridecanoyl-ACPmalonyl-[acyl-carrier-protein] C-acyltransferase (decarboxylating), EC 2.3.1.41
   12-methyl-tridecanoyl-ACP + H+ + Malonyl-[acyl-carrier protein] → 14-methyl-3-oxo-pentadecanoyl-ACP + acyl carrier protein + CO2  (cytosol)
   Genes: Cuneatibacter_caecimuris_DSM_29486__.RAST.CDS.2979 and Cuneatibacter_caecimuris_DSM_29486__.RAST.CDS.2983

9. 14-methyl-3-oxo-pentadecanoyl-ACPNADP+ oxidoreductase, EC 1.1.1.100
   14-methyl-3-oxo-pentadecanoyl-ACP + H+ + NADPH ⇌ 14-methyl-3-hydroxy-pentadecanoyl-ACP + NADP+  (cytosol)
   Genes: Cuneatibacter_caecimuris_DSM_29486__.RAST.CDS.2883 or Cuneatibacter_caecimuris_DSM_29486__.RAST.CDS.2105 or Cuneatibacter_caecimuris_DSM_29486__.RAST.CDS.636 or Cuneatibacter_caecimuris_DSM_29486__.RAST.CDS.2817 or Cuneatibacter_caecimuris_DSM_29486__.RAST.CDS.1961 or Cuneatibacter_caecimuris_DSM_29486__.RAST.CDS.3193 or Cuneatibacter_caecimuris_DSM_29486__.RAST.CDS.2980 or Cuneatibacter_caecimuris_DSM_29486__.RAST.CDS.3218 or Cuneatibacter_caecimuris_DSM_29486__.RAST.CDS.2273

10. 3-oxoacyl-[acyl-carrier-protein] synthase (n-C14:0), EC 2.3.1.41
   Dodecanoyl-ACP (n-C12:0ACP) + H+ + Malonyl-[acyl-carrier protein] → 3-Oxotetradecanoyl-[acyl-carrier protein] + acyl carrier protein + CO2  (cytosol)
   Genes: Cuneatibacter_caecimuris_DSM_29486__.RAST.CDS.2983 and Cuneatibacter_caecimuris_DSM_29486__.RAST.CDS.2979

11. 3-oxoacyl-[acyl-carrier-protein] reductase (n-C14:0), EC 1.1.1.100
   3-Oxotetradecanoyl-[acyl-carrier protein] + H+ + NADPH ⇌ (R)-3-Hydroxytetradecanoyl-[acyl-carrier protein] + NADP+  (cytosol)
   Genes: Cuneatibacter_caecimuris_DSM_29486__.RAST.CDS.1961 or Cuneatibacter_caecimuris_DSM_29486__.RAST.CDS.3218 or Cuneatibacter_caecimuris_DSM_29486__.RAST.CDS.2980 or Cuneatibacter_caecimuris_DSM_29486__.RAST.CDS.3193 or Cuneatibacter_caecimuris_DSM_29486__.RAST.CDS.2273 or Cuneatibacter_caecimuris_DSM_29486__.RAST.CDS.2883 or Cuneatibacter_caecimuris_DSM_29486__.RAST.CDS.2817 or Cuneatibacter_caecimuris_DSM_29486__.RAST.CDS.636 or Cuneatibacter_caecimuris_DSM_29486__.RAST.CDS.2105

12. 3-oxoacyl-[acyl-carrier-protein] synthase (n-C16:0), EC 2.3.1.41
   H+ + Malonyl-[acyl-carrier protein] + Myristoyl-ACP (n-C14:0ACP) → 3-Oxohexadecanoyl-[acyl-carrier protein] + acyl carrier protein + CO2  (cytosol)
   Genes: Cuneatibacter_caecimuris_DSM_29486__.RAST.CDS.2983 and Cuneatibacter_caecimuris_DSM_29486__.RAST.CDS.2979

13. 3-oxoacyl-[acyl-carrier-protein] reductase (n-C16:0), EC 1.1.1.100
   3-Oxohexadecanoyl-[acyl-carrier protein] + H+ + NADPH ⇌ R-3-hydroxypalmitoyl-[acyl-carrier protein] + NADP+  (cytosol)
   Genes: Cuneatibacter_caecimuris_DSM_29486__.RAST.CDS.2273 or Cuneatibacter_caecimuris_DSM_29486__.RAST.CDS.3193 or Cuneatibacter_caecimuris_DSM_29486__.RAST.CDS.2980 or Cuneatibacter_caecimuris_DSM_29486__.RAST.CDS.3218 or Cuneatibacter_caecimuris_DSM_29486__.RAST.CDS.1961 or Cuneatibacter_caecimuris_DSM_29486__.RAST.CDS.2105 or Cuneatibacter_caecimuris_DSM_29486__.RAST.CDS.636 or Cuneatibacter_caecimuris_DSM_29486__.RAST.CDS.2817 or Cuneatibacter_caecimuris_DSM_29486__.RAST.CDS.2883

14. 3-oxoacyl-[acyl-carrier-protein] synthase (n-C18:0), EC 2.3.1.41
   H+ + Malonyl-[acyl-carrier protein] + Palmitoyl-ACP (n-C16:0ACP) → 3-Oxooctadecanoyl-[acyl-carrier protein] + acyl carrier protein + CO2  (cytosol)
   Genes: Cuneatibacter_caecimuris_DSM_29486__.RAST.CDS.2983 and Cuneatibacter_caecimuris_DSM_29486__.RAST.CDS.2979

15. 3-oxoacyl-[acyl-carrier-protein] reductase (n-C18:0), EC 1.1.1.100
   3-Oxooctadecanoyl-[acyl-carrier protein] + H+ + NADPH ⇌ (R)-3-Hydroxyoctadecanoyl-[acyl-carrier protein] + NADP+  (cytosol)
   Genes: Cuneatibacter_caecimuris_DSM_29486__.RAST.CDS.2883 or Cuneatibacter_caecimuris_DSM_29486__.RAST.CDS.2105 or Cuneatibacter_caecimuris_DSM_29486__.RAST.CDS.2817 or Cuneatibacter_caecimuris_DSM_29486__.RAST.CDS.636 or Cuneatibacter_caecimuris_DSM_29486__.RAST.CDS.1961 or Cuneatibacter_caecimuris_DSM_29486__.RAST.CDS.3193 or Cuneatibacter_caecimuris_DSM_29486__.RAST.CDS.2980 or Cuneatibacter_caecimuris_DSM_29486__.RAST.CDS.3218 or Cuneatibacter_caecimuris_DSM_29486__.RAST.CDS.2273

16. 2-methylpropionyl-ACPmalonyl-[acyl-carrier-protein] C-acyltransferase (decarboxylating), EC 2.3.1.41
   2-methylpropionyl-ACP,isobutyryl-ACP + H+ + Malonyl-[acyl-carrier protein] → 4-methyl-3-oxo-pentanoyl-ACP + acyl carrier protein + CO2  (cytosol)
   Genes: Cuneatibacter_caecimuris_DSM_29486__.RAST.CDS.2983 and Cuneatibacter_caecimuris_DSM_29486__.RAST.CDS.2979

17. 4-methyl-3-oxo-pentanoyl-ACPNADP+ oxidoreductase, EC 1.1.1.100
   4-methyl-3-oxo-pentanoyl-ACP + H+ + NADPH ⇌ 4-methyl-3-hydroxy-pentanoyl-ACP + NADP+  (cytosol)
   Genes: Cuneatibacter_caecimuris_DSM_29486__.RAST.CDS.1961 or Cuneatibacter_caecimuris_DSM_29486__.RAST.CDS.2273 or Cuneatibacter_caecimuris_DSM_29486__.RAST.CDS.3193 or Cuneatibacter_caecimuris_DSM_29486__.RAST.CDS.3218 or Cuneatibacter_caecimuris_DSM_29486__.RAST.CDS.2980 or Cuneatibacter_caecimuris_DSM_29486__.RAST.CDS.2105 or Cuneatibacter_caecimuris_DSM_29486__.RAST.CDS.2817 or Cuneatibacter_caecimuris_DSM_29486__.RAST.CDS.636 or Cuneatibacter_caecimuris_DSM_29486__.RAST.CDS.2883

18. 3-methylbutanoyl-ACPmalonyl-[acyl-carrier-protein] C-acyltransferase (decarboxylating), EC 2.3.1.41
   3-methylbutanoyl-ACP,isovaleryl-ACP + H+ + Malonyl-[acyl-carrier protein] → 5-methyl-3-oxo-hexanoyl-ACP + acyl carrier protein + CO2  (cytosol)
   Genes: Cuneatibacter_caecimuris_DSM_29486__.RAST.CDS.2979 and Cuneatibacter_caecimuris_DSM_29486__.RAST.CDS.2983

19. 5-methyl-3-oxo-hexanoyl-ACPNADP+ oxidoreductase, EC 1.1.1.100
   5-methyl-3-oxo-hexanoyl-ACP + H+ + NADPH ⇌ 5-methyl-3-hydroxy-hexanoyl-ACP + NADP+  (cytosol)
   Genes: Cuneatibacter_caecimuris_DSM_29486__.RAST.CDS.3193 or Cuneatibacter_caecimuris_DSM_29486__.RAST.CDS.2980 or Cuneatibacter_caecimuris_DSM_29486__.RAST.CDS.3218 or Cuneatibacter_caecimuris_DSM_29486__.RAST.CDS.2273 or Cuneatibacter_caecimuris_DSM_29486__.RAST.CDS.1961 or Cuneatibacter_caecimuris_DSM_29486__.RAST.CDS.2883 or Cuneatibacter_caecimuris_DSM_29486__.RAST.CDS.2105 or Cuneatibacter_caecimuris_DSM_29486__.RAST.CDS.636 or Cuneatibacter_caecimuris_DSM_29486__.RAST.CDS.2817

20. 5-methyl-3-hydroxy-hexanoyl-ACP hydro-lyase, EC 4.2.1.59
   5-methyl-3-hydroxy-hexanoyl-ACP → 5-methyl-trans-hex-2-enoyl-ACP + H2O  (cytosol)

21. 5mthex2eACP[c][e]:nad[c]P+ oxidoreductase (A-specific), EC 1.3.1.10
   5-methyl-trans-hex-2-enoyl-ACP + H+ + NADPH → 5-methyl-hexanoyl-ACP + NADP+  (cytosol)

22. 5-methyl-hexanoyl-ACPmalonyl-[acyl-carrier-protein] C-acyltransferase (decarboxylating), EC 2.3.1.41
   5-methyl-hexanoyl-ACP + H+ + Malonyl-[acyl-carrier protein] → 7-methyl-3-oxo-octanoyl-ACP + acyl carrier protein + CO2  (cytosol)
   Genes: Cuneatibacter_caecimuris_DSM_29486__.RAST.CDS.2983 and Cuneatibacter_caecimuris_DSM_29486__.RAST.CDS.2979

23. 7-methyl-3-oxo-octanoyl-ACPNADP+ oxidoreductase, EC 1.1.1.100
   7-methyl-3-oxo-octanoyl-ACP + H+ + NADPH ⇌ 7-methyl-3-hydroxy-octanoyl-ACP + NADP+  (cytosol)
   Genes: Cuneatibacter_caecimuris_DSM_29486__.RAST.CDS.2273 or Cuneatibacter_caecimuris_DSM_29486__.RAST.CDS.3193 or Cuneatibacter_caecimuris_DSM_29486__.RAST.CDS.3218 or Cuneatibacter_caecimuris_DSM_29486__.RAST.CDS.2980 or Cuneatibacter_caecimuris_DSM_29486__.RAST.CDS.1961 or Cuneatibacter_caecimuris_DSM_29486__.RAST.CDS.2105 or Cuneatibacter_caecimuris_DSM_29486__.RAST.CDS.2817 or Cuneatibacter_caecimuris_DSM_29486__.RAST.CDS.636 or Cuneatibacter_caecimuris_DSM_29486__.RAST.CDS.2883

24. 7-methyl-3-hydroxy-octanoyl-ACP hydro-lyase, EC 4.2.1.59
   7-methyl-3-hydroxy-octanoyl-ACP → 7-methyl-trans-oct-2-enoyl-ACP + H2O  (cytosol)

25. 7mtoct2eACP[c][e]:nad[c]P+ oxidoreductase (A-specific), EC 1.3.1.10
   7-methyl-trans-oct-2-enoyl-ACP + H+ + NADPH → 7-methyl-octanoyl-ACP + NADP+  (cytosol)

26. 7-methyl-octanoyl-ACPmalonyl-[acyl-carrier-protein] C-acyltransferase (decarboxylating), EC 2.3.1.41
   7-methyl-octanoyl-ACP + H+ + Malonyl-[acyl-carrier protein] → 9-methyl-3-oxo-decanoyl-ACP + acyl carrier protein + CO2  (cytosol)
   Genes: Cuneatibacter_caecimuris_DSM_29486__.RAST.CDS.2979 and Cuneatibacter_caecimuris_DSM_29486__.RAST.CDS.2983

27. 9-methyl-3-oxo-decanoyl-ACPNADP+ oxidoreductase, EC 1.1.1.100
   9-methyl-3-oxo-decanoyl-ACP + H+ + NADPH ⇌ 9-methyl-3-hydroxy-decanoyl-ACP + NADP+  (cytosol)
   Genes: Cuneatibacter_caecimuris_DSM_29486__.RAST.CDS.2105 or Cuneatibacter_caecimuris_DSM_29486__.RAST.CDS.636 or Cuneatibacter_caecimuris_DSM_29486__.RAST.CDS.2817 or Cuneatibacter_caecimuris_DSM_29486__.RAST.CDS.2883 or Cuneatibacter_caecimuris_DSM_29486__.RAST.CDS.1961 or Cuneatibacter_caecimuris_DSM_29486__.RAST.CDS.2273 or Cuneatibacter_caecimuris_DSM_29486__.RAST.CDS.3193 or Cuneatibacter_caecimuris_DSM_29486__.RAST.CDS.2980 or Cuneatibacter_caecimuris_DSM_29486__.RAST.CDS.3218

28. 9-methyl-3-hydroxy-decanoyl-ACP hydro-lyase, EC 4.2.1.59
   9-methyl-3-hydroxy-decanoyl-ACP → 9-methyl-trans-dec-2-enoyl-ACP + H2O  (cytosol)

29. 9-methyl-trans-dec-2-enoyl-ACPNAD+ oxidoreductase (A-specific), EC 1.3.1.9
   9-methyl-trans-dec-2-enoyl-ACP + H+ + NADH → 9-methyl-decanoyl-ACP + NAD+  (cytosol)

30. 9-methyl-decanoyl-ACPmalonyl-[acyl-carrier-protein] C-acyltransferase (decarboxylating), EC 2.3.1.41
   9-methyl-decanoyl-ACP + H+ + Malonyl-[acyl-carrier protein] → 11-methyl-3-oxo-dodecanoyl-ACP + acyl carrier protein + CO2  (cytosol)
   Genes: Cuneatibacter_caecimuris_DSM_29486__.RAST.CDS.2979 and Cuneatibacter_caecimuris_DSM_29486__.RAST.CDS.2983

31. 11-methyl-3-oxo-dodecanoyl-ACPNADP+ oxidoreductase, EC 1.1.1.100
   11-methyl-3-oxo-dodecanoyl-ACP + H+ + NADPH ⇌ 11-methyl-3-hydroxy-dodecanoyl-ACP + NADP+  (cytosol)
   Genes: Cuneatibacter_caecimuris_DSM_29486__.RAST.CDS.3218 or Cuneatibacter_caecimuris_DSM_29486__.RAST.CDS.2980 or Cuneatibacter_caecimuris_DSM_29486__.RAST.CDS.3193 or Cuneatibacter_caecimuris_DSM_29486__.RAST.CDS.2273 or Cuneatibacter_caecimuris_DSM_29486__.RAST.CDS.1961 or Cuneatibacter_caecimuris_DSM_29486__.RAST.CDS.2883 or Cuneatibacter_caecimuris_DSM_29486__.RAST.CDS.2817 or Cuneatibacter_caecimuris_DSM_29486__.RAST.CDS.636 or Cuneatibacter_caecimuris_DSM_29486__.RAST.CDS.2105

32. 11-methyl-3-hydroxy-dodecanoyl-ACP hydro-lyase, EC 4.2.1.59
   11-methyl-3-hydroxy-dodecanoyl-ACP → 11-methyl-trans-dodec-2-enoyl-ACP + H2O  (cytosol)

33. 11mtddec2eACP[c][e]:nad[c]P+ oxidoreductase (A-specific), EC 1.3.1.10
   11-methyl-trans-dodec-2-enoyl-ACP + H+ + NADPH → 11-methyl-dodecanoyl-ACP + NADP+  (cytosol)

34. 11-methyl-dodecanoyl-ACPmalonyl-[acyl-carrier-protein] C-acyltransferase (decarboxylating), EC 2.3.1.41
   11-methyl-dodecanoyl-ACP + H+ + Malonyl-[acyl-carrier protein] → 13-methyl-3-oxo-tetra-decanoyl-ACP + acyl carrier protein + CO2  (cytosol)
   Genes: Cuneatibacter_caecimuris_DSM_29486__.RAST.CDS.2983 and Cuneatibacter_caecimuris_DSM_29486__.RAST.CDS.2979

35. 13-methyl-3-oxo-tetra-decanoyl-ACPNADP+ oxidoreductase, EC 1.1.1.100
   13-methyl-3-oxo-tetra-decanoyl-ACP + H+ + NADPH ⇌ 13-methyl-3-hydroxy-tetra-decanoyl-ACP + NADP+  (cytosol)
   Genes: Cuneatibacter_caecimuris_DSM_29486__.RAST.CDS.2883 or Cuneatibacter_caecimuris_DSM_29486__.RAST.CDS.2817 or Cuneatibacter_caecimuris_DSM_29486__.RAST.CDS.636 or Cuneatibacter_caecimuris_DSM_29486__.RAST.CDS.2105 or Cuneatibacter_caecimuris_DSM_29486__.RAST.CDS.2980 or Cuneatibacter_caecimuris_DSM_29486__.RAST.CDS.3218 or Cuneatibacter_caecimuris_DSM_29486__.RAST.CDS.3193 or Cuneatibacter_caecimuris_DSM_29486__.RAST.CDS.2273 or Cuneatibacter_caecimuris_DSM_29486__.RAST.CDS.1961

36. 13-methyl-3-hydroxy-tetra-decanoyl-ACP hydro-lyase, EC 4.2.1.59
   13-methyl-3-hydroxy-tetra-decanoyl-ACP → 13-methyl-trans-tetra-dec-2-enoyl-ACP + H2O  (cytosol)

37. 13mtmrs2eACP[c][e]:nad[c]P+ oxidoreductase (A-specific), EC 1.3.1.10
   13-methyl-trans-tetra-dec-2-enoyl-ACP + H+ + NADPH → 13-methyl-tetra-decanoyl-ACP + NADP+  (cytosol)

38. 13-methyl-tetra-decanoyl-ACPmalonyl-[acyl-carrier-protein] C-acyltransferase (decarboxylating), EC 2.3.1.41
   13-methyl-tetra-decanoyl-ACP + H+ + Malonyl-[acyl-carrier protein] → 15-methyl-3-oxo-hexa-decanoyl-ACP + acyl carrier protein + CO2  (cytosol)
   Genes: Cuneatibacter_caecimuris_DSM_29486__.RAST.CDS.2979 and Cuneatibacter_caecimuris_DSM_29486__.RAST.CDS.2983

39. 15-methyl-3-oxo-hexa-decanoyl-ACPNADP+ oxidoreductase, EC 1.1.1.100
   15-methyl-3-oxo-hexa-decanoyl-ACP + H+ + NADPH ⇌ 15-methyl-3-hydroxy-hexa-decanoyl-ACP + NADP+  (cytosol)
   Genes: Cuneatibacter_caecimuris_DSM_29486__.RAST.CDS.1961 or Cuneatibacter_caecimuris_DSM_29486__.RAST.CDS.2980 or Cuneatibacter_caecimuris_DSM_29486__.RAST.CDS.3218 or Cuneatibacter_caecimuris_DSM_29486__.RAST.CDS.3193 or Cuneatibacter_caecimuris_DSM_29486__.RAST.CDS.2273 or Cuneatibacter_caecimuris_DSM_29486__.RAST.CDS.2883 or Cuneatibacter_caecimuris_DSM_29486__.RAST.CDS.636 or Cuneatibacter_caecimuris_DSM_29486__.RAST.CDS.2817 or Cuneatibacter_caecimuris_DSM_29486__.RAST.CDS.2105

40. 15-methyl-3-hydroxy-hexa-decanoyl-ACP hydro-lyase, EC 4.2.1.59
   15-methyl-3-hydroxy-hexa-decanoyl-ACP → 15-methyl-trans-hexa-dec-2-enoyl-ACP + H2O  (cytosol)

41. 15mtpalm2eACP[c][e]:nad[c]P+ oxidoreductase (A-specific), EC 1.3.1.10
   15-methyl-trans-hexa-dec-2-enoyl-ACP + H+ + NADPH → 15-methyl-hexa-decanoyl-ACP + NADP+  (cytosol)

42. 4-methyl-3-oxo-hexanoyl-ACPmalonyl-[acyl-carrier-protein] C-acyltransferase (decarboxylating), EC 2.3.1.41
   2-methylbutanoyl-ACP,2-methylbutyryl-ACP + H+ + Malonyl-[acyl-carrier protein] → 4-methyl-3-oxo-hexanoyl-ACP + acyl carrier protein + CO2  (cytosol)
   Genes: Cuneatibacter_caecimuris_DSM_29486__.RAST.CDS.2979 and Cuneatibacter_caecimuris_DSM_29486__.RAST.CDS.2983

43. 4-methyl-3-oxo-hexanoyl-ACPNADP+ oxidoreductase, EC 1.1.1.100
   4-methyl-3-oxo-hexanoyl-ACP + H+ + NADPH ⇌ 4-methyl-3-hydroxy-hexanoyl-ACP + NADP+  (cytosol)
   Genes: Cuneatibacter_caecimuris_DSM_29486__.RAST.CDS.1961 or Cuneatibacter_caecimuris_DSM_29486__.RAST.CDS.2273 or Cuneatibacter_caecimuris_DSM_29486__.RAST.CDS.3193 or Cuneatibacter_caecimuris_DSM_29486__.RAST.CDS.2980 or Cuneatibacter_caecimuris_DSM_29486__.RAST.CDS.3218 or Cuneatibacter_caecimuris_DSM_29486__.RAST.CDS.2105 or Cuneatibacter_caecimuris_DSM_29486__.RAST.CDS.2817 or Cuneatibacter_caecimuris_DSM_29486__.RAST.CDS.636 or Cuneatibacter_caecimuris_DSM_29486__.RAST.CDS.2883

44. 4-methyl-3-hydroxy-hexanoyl-ACP hydro-lyase, EC 4.2.1.59
   4-methyl-3-hydroxy-hexanoyl-ACP → 4-methyl-trans-hex-2-enoyl-ACP + H2O  (cytosol)

45. 4mthex2eACP[c][e]:nad[c]P+ oxidoreductase (A-specific), EC 1.3.1.10
   4-methyl-trans-hex-2-enoyl-ACP + H+ + NADPH → 4-methyl-hexanoyl-ACP + NADP+  (cytosol)

46. 4-methyl-hexanoyl-ACPmalonyl-[acyl-carrier-protein] C-acyltransferase (decarboxylating), EC 2.3.1.41
   4-methyl-hexanoyl-ACP + H+ + Malonyl-[acyl-carrier protein] → 6-methyl-3-oxo-octanoyl-ACP + acyl carrier protein + CO2  (cytosol)
   Genes: Cuneatibacter_caecimuris_DSM_29486__.RAST.CDS.2979 and Cuneatibacter_caecimuris_DSM_29486__.RAST.CDS.2983

47. 6-methyl-3-oxo-octanoyl-ACPNADP+ oxidoreductase, EC 1.1.1.100
   6-methyl-3-oxo-octanoyl-ACP + H+ + NADPH ⇌ 6-methyl-3-hydroxy-octanoyl-ACP + NADP+  (cytosol)
   Genes: Cuneatibacter_caecimuris_DSM_29486__.RAST.CDS.1961 or Cuneatibacter_caecimuris_DSM_29486__.RAST.CDS.3193 or Cuneatibacter_caecimuris_DSM_29486__.RAST.CDS.3218 or Cuneatibacter_caecimuris_DSM_29486__.RAST.CDS.2980 or Cuneatibacter_caecimuris_DSM_29486__.RAST.CDS.2273 or Cuneatibacter_caecimuris_DSM_29486__.RAST.CDS.2883 or Cuneatibacter_caecimuris_DSM_29486__.RAST.CDS.2105 or Cuneatibacter_caecimuris_DSM_29486__.RAST.CDS.636 or Cuneatibacter_caecimuris_DSM_29486__.RAST.CDS.2817

48. 6-methyl-3-hydroxy-octanoyl-ACP hydro-lyase, EC 4.2.1.59
   6-methyl-3-hydroxy-octanoyl-ACP → 6-methyl-trans-oct-2-enoyl-ACP + H2O  (cytosol)

49. 6-methyl-trans-oct-2-enoyl-ACPNAD+ oxidoreductase (A-specific), EC 1.3.1.9
   6-methyl-trans-oct-2-enoyl-ACP + H+ + NADH → 6-methyl-octanoyl-ACP + NAD+  (cytosol)

50. 6-methyl-octanoyl-ACPmalonyl-[acyl-carrier-protein] C-acyltransferase (decarboxylating), EC 2.3.1.41
   6-methyl-octanoyl-ACP + H+ + Malonyl-[acyl-carrier protein] → 8-methyl-3-oxo-decanoyl-ACP + acyl carrier protein + CO2  (cytosol)
   Genes: Cuneatibacter_caecimuris_DSM_29486__.RAST.CDS.2979 and Cuneatibacter_caecimuris_DSM_29486__.RAST.CDS.2983

51. 8-methyl-3-oxo-decanoyl-ACPNADP+ oxidoreductase, EC 1.1.1.100
   8-methyl-3-oxo-decanoyl-ACP + H+ + NADPH ⇌ 8-methyl-3-hydroxy-decanoyl-ACP + NADP+  (cytosol)
   Genes: Cuneatibacter_caecimuris_DSM_29486__.RAST.CDS.636 or Cuneatibacter_caecimuris_DSM_29486__.RAST.CDS.2817 or Cuneatibacter_caecimuris_DSM_29486__.RAST.CDS.2105 or Cuneatibacter_caecimuris_DSM_29486__.RAST.CDS.2883 or Cuneatibacter_caecimuris_DSM_29486__.RAST.CDS.2273 or Cuneatibacter_caecimuris_DSM_29486__.RAST.CDS.3218 or Cuneatibacter_caecimuris_DSM_29486__.RAST.CDS.2980 or Cuneatibacter_caecimuris_DSM_29486__.RAST.CDS.3193 or Cuneatibacter_caecimuris_DSM_29486__.RAST.CDS.1961

52. 8-methyl-3-hydroxy-decanoyl-ACP hydro-lyase, EC 4.2.1.59
   8-methyl-3-hydroxy-decanoyl-ACP → 8-methyl-trans-dec-2-enoyl-ACP + H2O  (cytosol)

53. 8-methyl-trans-dec-2-enoyl-ACPNAD+ oxidoreductase (A-specific), EC 1.3.1.9
   8-methyl-trans-dec-2-enoyl-ACP + H+ + NADH → 8-methyl-decanoyl-ACP + NAD+  (cytosol)

54. 8-methyl-decanoyl-ACPmalonyl-[acyl-carrier-protein] C-acyltransferase (decarboxylating), EC 2.3.1.41
   8-methyl-decanoyl-ACP + H+ + Malonyl-[acyl-carrier protein] → 10-methyl-3-oxo-dodecanoyl-ACP + acyl carrier protein + CO2  (cytosol)
   Genes: Cuneatibacter_caecimuris_DSM_29486__.RAST.CDS.2983 and Cuneatibacter_caecimuris_DSM_29486__.RAST.CDS.2979

55. 10-methyl-3-oxo-dodecanoyl-ACPNADP+ oxidoreductase, EC 1.1.1.100
   10-methyl-3-oxo-dodecanoyl-ACP + H+ + NADPH ⇌ 10-methyl-3-hydroxy-dodecanoyl-ACP + NADP+  (cytosol)
   Genes: Cuneatibacter_caecimuris_DSM_29486__.RAST.CDS.2883 or Cuneatibacter_caecimuris_DSM_29486__.RAST.CDS.2105 or Cuneatibacter_caecimuris_DSM_29486__.RAST.CDS.636 or Cuneatibacter_caecimuris_DSM_29486__.RAST.CDS.2817 or Cuneatibacter_caecimuris_DSM_29486__.RAST.CDS.1961 or Cuneatibacter_caecimuris_DSM_29486__.RAST.CDS.3193 or Cuneatibacter_caecimuris_DSM_29486__.RAST.CDS.3218 or Cuneatibacter_caecimuris_DSM_29486__.RAST.CDS.2980 or Cuneatibacter_caecimuris_DSM_29486__.RAST.CDS.2273

56. 10-methyl-3-hydroxy-dodecanoyl-ACP hydro-lyase, EC 4.2.1.59
   10-methyl-3-hydroxy-dodecanoyl-ACP → 10-methyl-trans-dodec-2-enoyl-ACP + H2O  (cytosol)

57. 10mtddec2eACP[c][e]:nad[c]P+ oxidoreductase (A-specific), EC 1.3.1.10
   10-methyl-trans-dodec-2-enoyl-ACP + H+ + NADPH → 10-methyl-dodecanoyl-ACP + NADP+  (cytosol)

58. 10-methyl-dodecanoyl-ACPmalonyl-[acyl-carrier-protein] C-acyltransferase (decarboxylating), EC 2.3.1.41
   10-methyl-dodecanoyl-ACP + H+ + Malonyl-[acyl-carrier protein] → 12-methyl-3-oxo-tetra-decanoyl-ACP + acyl carrier protein + CO2  (cytosol)
   Genes: Cuneatibacter_caecimuris_DSM_29486__.RAST.CDS.2983 and Cuneatibacter_caecimuris_DSM_29486__.RAST.CDS.2979

59. 12-methyl-3-oxo-tetra-decanoyl-ACPNADP+ oxidoreductase, EC 1.1.1.100
   12-methyl-3-oxo-tetra-decanoyl-ACP + H+ + NADPH ⇌ 12-methyl-3-hydroxy-tetra-decanoyl-ACP + NADP+  (cytosol)
   Genes: Cuneatibacter_caecimuris_DSM_29486__.RAST.CDS.2883 or Cuneatibacter_caecimuris_DSM_29486__.RAST.CDS.2105 or Cuneatibacter_caecimuris_DSM_29486__.RAST.CDS.636 or Cuneatibacter_caecimuris_DSM_29486__.RAST.CDS.2817 or Cuneatibacter_caecimuris_DSM_29486__.RAST.CDS.3193 or Cuneatibacter_caecimuris_DSM_29486__.RAST.CDS.2980 or Cuneatibacter_caecimuris_DSM_29486__.RAST.CDS.3218 or Cuneatibacter_caecimuris_DSM_29486__.RAST.CDS.2273 or Cuneatibacter_caecimuris_DSM_29486__.RAST.CDS.1961

60. 12-methyl-3-hydroxy-tetra-decanoyl-ACP hydro-lyase, EC 4.2.1.59
   12-methyl-3-hydroxy-tetra-decanoyl-ACP → 12-methyl-trans-tetra-dec-2-enoyl-ACP + H2O  (cytosol)

61. 12-methyl-trans-tetra-dec-2-enoyl-ACPNAD+ oxidoreductase (A-specific), EC 1.3.1.9
   12-methyl-trans-tetra-dec-2-enoyl-ACP + H+ + NADH → 12-methyl-tetra-decanoyl-ACP + NAD+  (cytosol)

62. 12-methyl-tetra-decanoyl-ACPmalonyl-[acyl-carrier-protein] C-acyltransferase (decarboxylating), EC 2.3.1.41
   12-methyl-tetra-decanoyl-ACP + H+ + Malonyl-[acyl-carrier protein] → 14-methyl-3-oxo-hexa-decanoyl-ACP + acyl carrier protein + CO2  (cytosol)
   Genes: Cuneatibacter_caecimuris_DSM_29486__.RAST.CDS.2979 and Cuneatibacter_caecimuris_DSM_29486__.RAST.CDS.2983

63. 14-methyl-3-oxo-hexa-decanoyl-ACPNADP+ oxidoreductase, EC 1.1.1.100
   14-methyl-3-oxo-hexa-decanoyl-ACP + H+ + NADPH ⇌ 14-methyl-3-hydroxy-hexa-decanoyl-ACP + NADP+  (cytosol)
   Genes: Cuneatibacter_caecimuris_DSM_29486__.RAST.CDS.2105 or Cuneatibacter_caecimuris_DSM_29486__.RAST.CDS.636 or Cuneatibacter_caecimuris_DSM_29486__.RAST.CDS.2817 or Cuneatibacter_caecimuris_DSM_29486__.RAST.CDS.2883 or Cuneatibacter_caecimuris_DSM_29486__.RAST.CDS.1961 or Cuneatibacter_caecimuris_DSM_29486__.RAST.CDS.2273 or Cuneatibacter_caecimuris_DSM_29486__.RAST.CDS.3193 or Cuneatibacter_caecimuris_DSM_29486__.RAST.CDS.3218 or Cuneatibacter_caecimuris_DSM_29486__.RAST.CDS.2980

64. 14-methyl-3-hydroxy-hexa-decanoyl-ACP hydro-lyase, EC 4.2.1.59
   14-methyl-3-hydroxy-hexa-decanoyl-ACP → 14-methyl-trans-hexa-dec-2-enoyl-ACP + H2O  (cytosol)

65. 14mtpalm2eACP[c][e]:nad[c]P+ oxidoreductase (A-specific), EC 1.3.1.10
   14-methyl-trans-hexa-dec-2-enoyl-ACP + H+ + NADPH → 14-methyl-hexa-decanoyl-ACP + NADP+  (cytosol)

66. 4-methyl-pentanoyl-ACPmalonyl-[acyl-carrier-protein] C-acyltransferase (decarboxylating), EC 2.3.1.41
   4-methyl-pentanoyl-ACP + H+ + Malonyl-[acyl-carrier protein] → 6-methyl-3-oxo-heptanoyl-ACP + acyl carrier protein + CO2  (cytosol)
   Genes: Cuneatibacter_caecimuris_DSM_29486__.RAST.CDS.2983 and Cuneatibacter_caecimuris_DSM_29486__.RAST.CDS.2979

67. 6-methyl-3-oxo-heptanoyl-ACPNADP+ oxidoreductase, EC 1.1.1.100
   6-methyl-3-oxo-heptanoyl-ACP + H+ + NADPH ⇌ 6-methyl-3-hydroxy-heptanoyl-ACP + NADP+  (cytosol)
   Genes: Cuneatibacter_caecimuris_DSM_29486__.RAST.CDS.636 or Cuneatibacter_caecimuris_DSM_29486__.RAST.CDS.2817 or Cuneatibacter_caecimuris_DSM_29486__.RAST.CDS.2105 or Cuneatibacter_caecimuris_DSM_29486__.RAST.CDS.2883 or Cuneatibacter_caecimuris_DSM_29486__.RAST.CDS.2273 or Cuneatibacter_caecimuris_DSM_29486__.RAST.CDS.3218 or Cuneatibacter_caecimuris_DSM_29486__.RAST.CDS.2980 or Cuneatibacter_caecimuris_DSM_29486__.RAST.CDS.3193 or Cuneatibacter_caecimuris_DSM_29486__.RAST.CDS.1961

68. 3-oxoacyl-[acyl-carrier-protein] synthase (n-C6:0), EC 2.3.1.41
   Butyryl-ACP (n-C4:0ACP) + H+ + Malonyl-[acyl-carrier protein] → 3-Oxohexanoyl-[acyl-carrier protein] + acyl carrier protein + CO2  (cytosol)
   Genes: Cuneatibacter_caecimuris_DSM_29486__.RAST.CDS.2983 and Cuneatibacter_caecimuris_DSM_29486__.RAST.CDS.2979

69. 3-oxoacyl-[acyl-carrier-protein] reductase (n-C6:0), EC 1.1.1.100
   3-Oxohexanoyl-[acyl-carrier protein] + H+ + NADPH ⇌ (R)-3-Hydroxyhexanoyl-[acyl-carrier protein] + NADP+  (cytosol)
   Genes: Cuneatibacter_caecimuris_DSM_29486__.RAST.CDS.1961 or Cuneatibacter_caecimuris_DSM_29486__.RAST.CDS.2273 or Cuneatibacter_caecimuris_DSM_29486__.RAST.CDS.2980 or Cuneatibacter_caecimuris_DSM_29486__.RAST.CDS.3218 or Cuneatibacter_caecimuris_DSM_29486__.RAST.CDS.3193 or Cuneatibacter_caecimuris_DSM_29486__.RAST.CDS.636 or Cuneatibacter_caecimuris_DSM_29486__.RAST.CDS.2817 or Cuneatibacter_caecimuris_DSM_29486__.RAST.CDS.2105 or Cuneatibacter_caecimuris_DSM_29486__.RAST.CDS.2883

70. 6-methyl-heptanoyl-ACPmalonyl-[acyl-carrier-protein] C-acyltransferase (decarboxylating), EC 2.3.1.41
   6-methyl-heptanoyl-ACP + H+ + Malonyl-[acyl-carrier protein] → 8-methyl-3-oxo-nonanoyl-ACP + acyl carrier protein + CO2  (cytosol)
   Genes: Cuneatibacter_caecimuris_DSM_29486__.RAST.CDS.2983 and Cuneatibacter_caecimuris_DSM_29486__.RAST.CDS.2979

71. 8-methyl-3-oxo-nonanoyl-ACPNADP+ oxidoreductase, EC 1.1.1.100
   8-methyl-3-oxo-nonanoyl-ACP + H+ + NADPH ⇌ 8-methyl-3-hydroxy-nonanoyl-ACP + NADP+  (cytosol)
   Genes: Cuneatibacter_caecimuris_DSM_29486__.RAST.CDS.1961 or Cuneatibacter_caecimuris_DSM_29486__.RAST.CDS.3193 or Cuneatibacter_caecimuris_DSM_29486__.RAST.CDS.3218 or Cuneatibacter_caecimuris_DSM_29486__.RAST.CDS.2980 or Cuneatibacter_caecimuris_DSM_29486__.RAST.CDS.2273 or Cuneatibacter_caecimuris_DSM_29486__.RAST.CDS.2883 or Cuneatibacter_caecimuris_DSM_29486__.RAST.CDS.2105 or Cuneatibacter_caecimuris_DSM_29486__.RAST.CDS.2817 or Cuneatibacter_caecimuris_DSM_29486__.RAST.CDS.636

72. 3-oxoacyl-[acyl-carrier-protein] synthase (n-C8:0), EC 2.3.1.41
   H+ + Hexanoyl-ACP (n-C6:0ACP) + Malonyl-[acyl-carrier protein] → 3-Oxooctanoyl-[acyl-carrier protein] + acyl carrier protein + CO2  (cytosol)
   Genes: Cuneatibacter_caecimuris_DSM_29486__.RAST.CDS.2983 and Cuneatibacter_caecimuris_DSM_29486__.RAST.CDS.2979

73. 3-oxoacyl-[acyl-carrier-protein] reductase (n-C8:0), EC 1.1.1.100
   3-Oxooctanoyl-[acyl-carrier protein] + H+ + NADPH ⇌ (R)-3-Hydroxyoctanoyl-[acyl-carrier protein] + NADP+  (cytosol)
   Genes: Cuneatibacter_caecimuris_DSM_29486__.RAST.CDS.2883 or Cuneatibacter_caecimuris_DSM_29486__.RAST.CDS.2105 or Cuneatibacter_caecimuris_DSM_29486__.RAST.CDS.2817 or Cuneatibacter_caecimuris_DSM_29486__.RAST.CDS.636 or Cuneatibacter_caecimuris_DSM_29486__.RAST.CDS.3193 or Cuneatibacter_caecimuris_DSM_29486__.RAST.CDS.3218 or Cuneatibacter_caecimuris_DSM_29486__.RAST.CDS.2980 or Cuneatibacter_caecimuris_DSM_29486__.RAST.CDS.2273 or Cuneatibacter_caecimuris_DSM_29486__.RAST.CDS.1961

74. 8-methyl-nonanoyl-ACPmalonyl-[acyl-carrier-protein] C-acyltransferase (decarboxylating), EC 2.3.1.41
   8-methyl-nonanoyl-ACP + H+ + Malonyl-[acyl-carrier protein] → 10-methyl-3-oxo-undecanoyl-ACP + acyl carrier protein + CO2  (cytosol)
   Genes: Cuneatibacter_caecimuris_DSM_29486__.RAST.CDS.2983 and Cuneatibacter_caecimuris_DSM_29486__.RAST.CDS.2979

75. 10-methyl-3-oxo-undecanoyl-ACPNADP+ oxidoreductase, EC 1.1.1.100
   10-methyl-3-oxo-undecanoyl-ACP + H+ + NADPH ⇌ 10-methyl-3-hydroxy-undecanoyl-ACP + NADP+  (cytosol)
   Genes: Cuneatibacter_caecimuris_DSM_29486__.RAST.CDS.2273 or Cuneatibacter_caecimuris_DSM_29486__.RAST.CDS.2980 or Cuneatibacter_caecimuris_DSM_29486__.RAST.CDS.3218 or Cuneatibacter_caecimuris_DSM_29486__.RAST.CDS.3193 or Cuneatibacter_caecimuris_DSM_29486__.RAST.CDS.1961 or Cuneatibacter_caecimuris_DSM_29486__.RAST.CDS.636 or Cuneatibacter_caecimuris_DSM_29486__.RAST.CDS.2817 or Cuneatibacter_caecimuris_DSM_29486__.RAST.CDS.2105 or Cuneatibacter_caecimuris_DSM_29486__.RAST.CDS.2883

76. beta-ketoacyl-ACP synthase, EC 2.3.1.41
   Acetyl-ACP + H+ + Malonyl-[acyl-carrier protein] → acyl carrier protein + Acetoacetyl-ACP + CO2  (cytosol)
   Genes: Cuneatibacter_caecimuris_DSM_29486__.RAST.CDS.2979 and Cuneatibacter_caecimuris_DSM_29486__.RAST.CDS.2983

77. 3-oxoacyl-[acyl-carrier-protein] reductase (n-C4:0), EC 1.1.1.100
   Acetoacetyl-ACP + H+ + NADPH ⇌ (3R)-3-Hydroxyacyl-[acyl-carrier protein] + NADP+  (cytosol)
   Genes: Cuneatibacter_caecimuris_DSM_29486__.RAST.CDS.3218 or Cuneatibacter_caecimuris_DSM_29486__.RAST.CDS.2980 or Cuneatibacter_caecimuris_DSM_29486__.RAST.CDS.3193 or Cuneatibacter_caecimuris_DSM_29486__.RAST.CDS.2273 or Cuneatibacter_caecimuris_DSM_29486__.RAST.CDS.1961 or Cuneatibacter_caecimuris_DSM_29486__.RAST.CDS.2883 or Cuneatibacter_caecimuris_DSM_29486__.RAST.CDS.636 or Cuneatibacter_caecimuris_DSM_29486__.RAST.CDS.2817 or Cuneatibacter_caecimuris_DSM_29486__.RAST.CDS.2105